Pathway: Steroid degradation - Tritonibacter scottomollicae
KEGG pathway tsco00984
Organism: Tritonibacter scottomollicae (Prokaryotes > Bacteria > Alphaproteobacteria > Tritonibacter)
Genes are placed on KEGG's reference pathway by orthology. The organism may not use every step.
Class: Metabolism > Xenobiotics biodegradation and metabolism

Reactions
  3-[(3aS,4S,5R,7aS)-5-Hydroxy-7a-methyl-1-oxooctahydro-1H-inden-4-yl]-3-oxopropanoyl-CoA => Acetyl-CoA + (3aS,4S,5R,7aS)-5-Hydroxy-7a-methyl-1-oxooctahydro-1H-indene-4-carboxyl-CoA. 3-[(3aS,4S,5R,7aS)-5-Hydroxy-7a-methyl-1-oxooctahydro-1H-inden-4-yl]-3-oxopropanoyl-CoA + CoA <=> (3aS,4S,5R,7aS)-5-Hydroxy-7a-methyl-1-oxooctahydro-1H-indene-4-carboxyl-CoA + Acetyl-CoA (R13479, EC 2.3.1.16). Catalysed by acetyl-CoA acyltransferase: R1T40_19800.
  9-Carboxy-6-methyl-3,7-dioxononanoyl-CoA => Acetyl-CoA + 7-Carboxy-4-methyl-5-oxoheptanoyl-CoA. 9-Carboxy-6-methyl-3,7-dioxononanoyl-CoA + CoA <=> 7-Carboxy-4-methyl-5-oxoheptanoyl-CoA + Acetyl-CoA (R13483, EC 2.3.1.16). Catalysed by acetyl-CoA acyltransferase: R1T40_19800.
  (25R)-3-Oxocholest-4-en-26-oyl-CoA <=> (25S)-3-Oxocholest-4-en-26-oyl-CoA (R13462, EC 5.1.99.4). Catalysed by alpha-methylacyl-CoA racemase: R1T40_13190.
  3,24-Dioxocholest-4-en-26-oyl-CoA => Propanoyl-CoA + 3-Oxochol-4-en-24-oyl-CoA. 3,24-Dioxocholest-4-en-26-oyl-CoA + CoA <=> 3-Oxochol-4-en-24-oyl-CoA + Propanoyl-CoA (R13467, EC 2.3.1.16). Catalysed by acetyl-CoA acyltransferase: R1T40_19800.
  3,22-Dioxochol-4-en-24-oyl-CoA => Acetyl-CoA + 3-Oxopregnene-20-carboxyl-CoA. 3,22-Dioxochol-4-en-24-oyl-CoA + CoA <=> 3-Oxopregnene-20-carboxyl-CoA + Acetyl-CoA (R13471, EC 2.3.1.16). Catalysed by acetyl-CoA acyltransferase: R1T40_19800.
